Cell cycle organisation > cell cycle control > cyclin-dependent regulation > cyclin-dependent protein kinase complex > catalytic component CDKG
Panicum hallii, MapMan bin assignment (PLAZA 5.0)

Identifier: 13.1.1.2.7
Parent bin: Cell cycle organisation > cell cycle control > cyclin-dependent regulation > cyclin-dependent protein kinase complex

Genes assigned to this bin (2):
- Pahal.1G295500
- Pahal.7G199000
